Protoporphyrin-IX biosynthesis in Dickeya chrysanthemi Ech1591

Class: Porphyrin-containing compound metabolism. Proteins placed by automatic annotation (unreviewed entries).

Sub-pathway: 5-aminolevulinate from L-glutamyl-tRNA(Glu)
Step 1 of 2: glutamyl-tRNA reductase (EC 1.2.1.70). Genes: hemA (Dd1591_2071, C6CHL6)
  (S)-4-amino-5-oxopentanoate + tRNA(Glu) + NADP(+) = L-glutamyl-tRNA(Glu) + NADPH + H(+) [RHEA:12344]
Step 2 of 2: glutamate-1-semialdehyde 2,1-aminomutase (EC 5.4.3.8). Genes: hemL (Dd1591_1037, C6CNI8)
  (S)-4-amino-5-oxopentanoate = 5-aminolevulinate [RHEA:14265]

Sub-pathway: coproporphyrinogen-III from 5-aminolevulinate
Step 1 of 4: porphobilinogen synthase (EC 4.2.1.24). Genes: Dd1591_3908 (C6CNB5)
  2 5-aminolevulinate = porphobilinogen + 2 H2O + H(+) [RHEA:24064]
Step 2 of 4: hydroxymethylbilane synthase (EC 2.5.1.61). Genes: hemC (Dd1591_0179, C6CGK2)
  4 porphobilinogen + H2O = hydroxymethylbilane + 4 NH4(+) [RHEA:13185]
Step 3 of 4: uroporphyrinogen-III synthase (EC 4.2.1.75). Genes: Dd1591_0178 (C6CGK1)
  hydroxymethylbilane = uroporphyrinogen III + H2O [RHEA:18965]
Step 4 of 4: uroporphyrinogen decarboxylase (EC 4.1.1.37). Genes: hemE (Dd1591_3867, C6CN74)
  uroporphyrinogen III + 4 H(+) = coproporphyrinogen III + 4 CO2 [RHEA:19865]

Sub-pathway: protoporphyrinogen-IX from coproporphyrinogen-III (AdoMet route)
Step 1 of 1: coproporphyrinogen dehydrogenase (EC 1.3.98.3). Genes: Dd1591_4161 (C6CQ80)
  coproporphyrinogen III + 2 S-adenosyl-L-methionine = protoporphyrinogen IX + 2 5'-deoxyadenosine + 2 L-methionine + 2 CO2 [RHEA:15425]

Sub-pathway: protoporphyrinogen-IX from coproporphyrinogen-III (O2 route)
Step 1 of 1: coproporphyrinogen oxidase (EC 1.3.3.3). Genes: hemF (Dd1591_3290, C6CIL1)
  coproporphyrinogen III + O2 + 2 H(+) = protoporphyrinogen IX + 2 CO2 + 2 H2O [RHEA:18257]

Sub-pathway: protoporphyrin-IX from protoporphyrinogen-IX
Step 1 of 1: protoporphyrinogen IX dehydrogenase (quinone) (EC 1.3.5.3). Genes: hemG (Dd1591_3897, C6CNA4)
  protoporphyrinogen IX + 3 a ubiquinone = protoporphyrin IX + 3 a ubiquinol [RHEA:63936]
  protoporphyrinogen IX + 3 a quinone = protoporphyrin IX + 3 a quinol [RHEA:65032]
  protoporphyrinogen IX + 3 a menaquinone = protoporphyrin IX + 3 a menaquinol [RHEA:27409]
